A KEGG organism pathway
Organism: Flagellimonas marinaquae (Prokaryotes > Bacteria > Bacteroidota > Flagellimonas)
The steps and any description are KEGG's general ones. This genome's genes are matched to them by orthology.

Reactions:
- OPC8-CoA => trans-2-Enoyl-OPC8-CoA. OPC8-CoA + FAD <=> trans-2-Enoyl-OPC8-CoA + FADH2 (R07888, EC 1.3.3.6). Catalysed by acyl-CoA oxidase: LDL77_11860.
- 3-Oxo-OPC8-CoA => OPC6-CoA. OPC6-CoA + Acetyl-CoA <=> CoA + 3-Oxo-OPC8-CoA (R07891, EC 2.3.1.16). Catalysed by acetyl-CoA acyltransferase: LDL77_00615.
- OPC6-CoA => trans-2-Enoyl-OPC6-CoA. OPC6-CoA + FAD <=> trans-2-Enoyl-OPC6-CoA + FADH2 (R07892, EC 1.3.3.6). Catalysed by acyl-CoA oxidase: LDL77_11860.
- 3-Oxo-OPC6-CoA => OPC4-CoA. OPC4-CoA + Acetyl-CoA <=> CoA + 3-Oxo-OPC6-CoA (R07895, EC 2.3.1.16). Catalysed by acetyl-CoA acyltransferase: LDL77_00615.
- OPC4-CoA => trans-2-Enoyl-OPC4-CoA. OPC4-CoA + FAD <=> trans-2-Enoyl-OPC4-CoA + FADH2 (R07896, EC 1.3.3.6). Catalysed by acyl-CoA oxidase: LDL77_11860.
- 3-Oxo-OPC4-CoA => (+)-7-Isojasmonic acid CoA. (+)-7-Isojasmonic acid CoA + Acetyl-CoA <=> CoA + 3-Oxo-OPC4-CoA (R07899, EC 2.3.1.16). Catalysed by acetyl-CoA acyltransferase: LDL77_00615.
- Phosphatidylcholine => (9Z,12Z,15Z)-Octadecatrienoic acid. Phosphatidylcholine + H2O <=> 1-Acyl-sn-glycero-3-phosphocholine + (9Z,12Z,15Z)-Octadecatrienoic acid (R07859, EC 3.1.1.4). Catalysed by phospholipase A1/A2: LDL77_02665.
- Phosphatidylcholine => (9Z,12Z,15Z)-Octadecatrienoic acid. Phosphatidylcholine + H2O <=> 2-Acyl-sn-glycero-3-phosphocholine + (9Z,12Z,15Z)-Octadecatrienoic acid (R07860, EC 3.1.1.32). Catalysed by phospholipase A1/A2: LDL77_02665.

Compounds on the reference map, across all species:
Phosphatidylcholine; (9S,13S,15Z)-12-Oxophyto-10,15-dienoate; (9Z,15Z)-(13S)-12,13-Epoxyoctadeca-9,11,15-trienoic acid; (9S,13S,15Z)-12-Oxo-10,11-dihydrophyto-15-enoate; 13(S)-HPOT; (9Z,12Z,15Z)-Octadecatrienoic acid; (-)-Jasmonic acid; 3-Hexenol; Methyl jasmonate; Stearidonic acid; Traumatic acid; Traumatin; 3-Hexenal; 12-Oxo-9(Z)-dodecenoic acid; 13(S)-HOT; (+)-7-Isojasmonic acid; (+)-7-Isomethyljasmonate; Etherolenic acid; Colnelenic acid; 9(S)-HPOT; 9-Oxononanoic acid; 3,6-Nonadienal; 9,10-EOT; 10-OPDA; 9(S)-HOT; OPC8-CoA; trans-2-Enoyl-OPC8-CoA; 3-Oxo-OPC8-CoA; OPC6-CoA; trans-2-Enoyl-OPC6-CoA; 3-Oxo-OPC6-CoA; OPC4-CoA; trans-2-Enoyl-OPC4-CoA; 3-Oxo-OPC4-CoA; (+)-7-Isojasmonic acid CoA; 2(R)-HPOT; 2(R)-HOT; Heptadecatrienal; Norlinolenic acid; Volicitin; 17-Hydroxylinolenic acid; (3Z)-Hex-3-en-1-yl acetate; 9-Hydroxy-12-oxo-10(E),15(Z)-octadecadienoic acid; 9-Hydroxy-12-oxo-15(Z)-octadecenoic acid

Name of this pathway: alpha-Linolenic acid metabolism - Flagellimonas marinaquae
KEGG pathway maqi00592
Class: Metabolism > Lipid metabolism
